Organism: Arabidopsis thaliana
Source: AraCyc 15.0
This pathway was predicted computationally in this organism.

Steps:
1. (2E,6E)-farnesyl diphosphate + 5 isopentenyl diphosphate => all-trans-octaprenyl diphosphate + 5 diphosphate (EC 2.5.1.90)
   enzyme: all-trans-octaprenyl diphosphate synthase, encoded by SPS2 (AT1G17050.1); located in chloroplast; evidence: experimental, PMID 15784989
   enzyme: (E)-heptaprenyl-diphosphate:isopentenyl-diphosphate octaprenyltranstransferase, encoded by AT1G36623.1; evidence: computational
   enzyme: all-trans-octaprenyl diphosphate synthase, encoded by SPS1 (AT1G78510.1); located in endoplasmic reticulum; evidence: experimental, PMID 12437513

Genes (3): SPS2, AT1G36623, SPS1

The pathway described above is: octaprenyl diphosphate biosynthesis

Identifier: PWY-5783
Pathway class: Polyprenyl Biosynthesis
Linked pathways: (2E,6E)-farnesyl diphosphate -> trans, trans-farnesyl diphosphate biosynthesis
Evidence: computational

Summary:
Supporting evidence for this pathway in Arabidopsis thaliana col: This pathway is on the list of Accept-If-Predicted Pathways, which includes pathways that are present widely throughout the plant kingdom. 

Summary from MetaCyc:

In this pathway multiple units of isopentenyl diphosphate (IPP) undergo a series of polymerizations to form a polyisoprenoid chain.

The sequential addition of isoprenyl units to (2E,6E)-farnesyl diphosphate is performed by polyprenyl diphosphate synthase enzymes such as the Escherichia coli enzyme octaprenyl diphosphate synthase.

Additional isoprenoid units are added to a maximal length that is determined by the specific enzyme. Most organisms generate polyprenyl chains of predominantly one length. Once completed, the polyprenyl chain is incorporated into other molecules, such as quinones. The enzyme that attaches the polyprenyl chain to the quinone precursor molecule does not have a preference towards a particular length. Thus, the length of the polyprenyl chain in the mature quinone molecule is determined by the predominant polyprenyl diphosphate synthase enzyme of the organism.

In most organisms there is one type of a predominant quinone, with a specific polyprenyl chain length. However, most organisms also have minor amounts of quinones with a different polyprenyl chain length. Quinones containing chains of 8 prenyl units are found in all kingdoms of life. They are particularly common among the Archaea (in the form of menaquinone-8) and the Enterobacteriaceae. For a review detailing the distribution of polyprenyl chain length in different bacteria, see [PMID 7022156].

In Escherichia coli the initial addition of two isoprenyl units to form (2E,6E)-farnesyl diphosphate is catalyzed by geranyl diphosphate/farnesyl diphosphate synthase, encoded by EG10508. Additional isoprenoid units are added sequentially to a maximal length of 8 units by octaprenyl diphosphate synthase, encoded by EG10017.
